Pentose phosphate pathway in Fasciola gigantica

Class: Carbohydrate degradation. Proteins placed by automatic annotation (unreviewed entries).

Sub-pathway: D-ribose 5-phosphate from D-ribulose 5-phosphate (non-oxidative stage)
Step 1 of 1: ribose-5-phosphate isomerase (EC 5.3.1.6). Genes: FGIG_12155 (A0A504YP80)
  aldehydo-D-ribose 5-phosphate = D-ribulose 5-phosphate [RHEA:14657]

Sub-pathway: D-glyceraldehyde 3-phosphate and beta-D-fructose 6-phosphate from D-ribose 5-phosphate and D-xylulose 5-phosphate (non-oxidative stage)
Step 2 of 3: transaldolase (EC 2.2.1.2). Genes: FGIG_05452 (A0A504YML1)
  D-sedoheptulose 7-phosphate + D-glyceraldehyde 3-phosphate = D-erythrose 4-phosphate + beta-D-fructose 6-phosphate [RHEA:17053]

Sub-pathway: D-ribulose 5-phosphate from D-glucose 6-phosphate (oxidative stage)
Step 1 of 3: glucose-6-phosphate dehydrogenase (NADP(+)) (EC 1.1.1.49); glucose-6-phosphate dehydrogenase [NAD(P)(+)] (EC 1.1.1.363). Genes: FGIG_08112 (A0A504Y6U9)
  D-glucose 6-phosphate + NADP(+) = 6-phospho-D-glucono-1,5-lactone + NADPH + H(+) [RHEA:15841]
Step 2 of 3: 6-phosphogluconolactonase (EC 3.1.1.31). Genes: FGIG_03507 (A0A504YTS6)
  6-phospho-D-glucono-1,5-lactone + H2O = 6-phospho-D-gluconate + H(+) [RHEA:12556]
Step 3 of 3: phosphogluconate dehydrogenase (NADP(+)-dependent, decarboxylating) (EC 1.1.1.44). Genes: FGIG_04067 (A0A504Z133)
  6-phospho-D-gluconate + NADP(+) = D-ribulose 5-phosphate + CO2 + NADPH [RHEA:10116]
